Organism: Zygosaccharomyces rouxii. Proteins placed by automatic annotation (unreviewed entries).

Member: acyl-CoA oxidase (EC 1.3.3.6). Genes: ZYRO0E08338g (C5E4S2)
  a 2,3-saturated acyl-CoA + O2 = a (2E)-enoyl-CoA + H2O2 [RHEA:38959]

Pathway: peroxisomal fatty acid beta-oxidation (lipid metabolism) in Zygosaccharomyces rouxii.
